# Protein homeostasis > ubiquitin-proteasome system > ubiquitin-fold protein deconjugation > RUB deconjugation > deneddylase activities

Organism: Aegilops tauschii
Source: MapMan bin assignment (PLAZA 5.0)

Protein homeostasis > ubiquitin-proteasome system > ubiquitin-fold protein deconjugation > RUB deconjugation > deneddylase activities > hydrolase (UCH1/2) (2):
- AET6Gv20973600
- AET6Gv20379100

Protein homeostasis > ubiquitin-proteasome system > ubiquitin-fold protein deconjugation > RUB deconjugation > deneddylase activities > hydrolase (UCH3) (2):
AET2Gv21180600, AET6Gv20633100

Protein homeostasis > ubiquitin-proteasome system > ubiquitin-fold protein deconjugation > RUB deconjugation > deneddylase activities > deneddylase (DEN1) (2):
AET4Gv20792900, AET7Gv20505500

Identifier: 19.2.3.3.2
Parent bin: Protein homeostasis > ubiquitin-proteasome system > ubiquitin-fold protein deconjugation > RUB deconjugation
Child terms with annotated genes: Protein homeostasis > ubiquitin-proteasome system > ubiquitin-fold protein deconjugation > RUB deconjugation > deneddylase activities > hydrolase (UCH1/2) (2); Protein homeostasis > ubiquitin-proteasome system > ubiquitin-fold protein deconjugation > RUB deconjugation > deneddylase activities > hydrolase (UCH3) (2); Protein homeostasis > ubiquitin-proteasome system > ubiquitin-fold protein deconjugation > RUB deconjugation > deneddylase activities > deneddylase (DEN1) (2)
